Protein translocation > chloroplast > inner envelope Sec2 post-import insertion system > component SecY2
Solanum lycopersicum, MapMan bin assignment (MapMan store resource 539)

Identifier: 23.1.4.2
Parent bin: Protein translocation > chloroplast > inner envelope Sec2 post-import insertion system

Genes assigned to this bin (1):
- LOC101255133 (preprotein translocase subunit SCY2, chloroplastic)
